# RNA biosynthesis > DNA-dependent RNA polymerase (Pol) complexes > Pol I-V shared regulatory components > subunit 6

Organism: Helianthus annuus
Source: MapMan bin assignment (PLAZA 5.0)

Genes assigned to this bin (2):
- HanXRQChr04g0108631
- HanXRQChr16g0532841

Identifier: 15.1.6.4
Parent bin: RNA biosynthesis > DNA-dependent RNA polymerase (Pol) complexes > Pol I-V shared regulatory components
